Pyrimidine degradation in Delftia acidovorans SPH-1

Genome GCF_000018665.1 (Betaproteobacteria); 7 of 7 orthologous groups present.

- SsuD, Pyrimidine monooxygenase RutA (COG2141; EC 1.14.99.46): DACI_RS05345 (WP_012202984.1, 376 aa), DACI_RS08815 (WP_012203698.1, 384 aa), DACI_RS08840 (WP_012203703.1, 454 aa), DACI_RS15790 (WP_012204985.1, 436 aa), DACI_RS22265 (WP_012206221.1, 455 aa), DACI_RS23340 (WP_012206437.1, 386 aa), DACI_RS28815 (WP_012207497.1, 333 aa), DACI_RS29055 (WP_012207545.1, 340 aa)
- PncA, Ureidoacrylate amidohydrolase (COG1335; EC 3.5.1.110): DACI_RS07820 (WP_012203488.1, 232 aa), DACI_RS09205 (WP_012203774.1, 231 aa), DACI_RS14490 (WP_012204735.1, 229 aa), DACI_RS14495 (WP_012204736.1, 208 aa), DACI_RS19885 (WP_012205792.1, 200 aa), DACI_RS21335 (WP_012206034.1, 194 aa), DACI_RS22885 (WP_043782327.1, 216 aa), DACI_RS28350 (WP_043782877.1, 273 aa)
- RidA, Enamine deaminase RidA (COG0251; EC 3.5.99.10): DACI_RS04940 (WP_012202904.1, 131 aa), DACI_RS06020 (WP_012203119.1, 175 aa), DACI_RS10855 (WP_013803668.1, 125 aa), DACI_RS15220 (WP_012204875.1, 144 aa), DACI_RS22500 (WP_012206268.1, 134 aa), DACI_RS25690 (WP_012206880.1, 152 aa), DACI_RS26890 (WP_012207118.1, 156 aa), DACI_RS29350 (WP_012207603.1, 156 aa)
- NfnB, Malonic semialdehyde reductase (COG0778; EC 1.1.1.298): DACI_RS01725 (WP_034397858.1, 187 aa), DACI_RS11555 (WP_012204232.1, 220 aa), DACI_RS14055 (WP_012204651.1, 235 aa), DACI_RS15595 (WP_012204946.1, 211 aa), DACI_RS21345 (WP_012206036.1, 209 aa), DACI_RS23160 (WP_012206403.1, 241 aa), DACI_RS31555 (WP_012205746.1, 300 aa)
- YdfG, 3-hydroxy acid dehydrogenase (COG4221; 1.1.1.298;EC 1.1.1.381): DACI_RS08900 (WP_012203715.1, 256 aa)
- RutF, NADH-flavin reductase (COG1853; EC 1.5.1.42): DACI_RS00475 (WP_012202035.1, 167 aa), DACI_RS08890 (WP_012203713.1, 228 aa), DACI_RS08920 (WP_012203719.1, 175 aa), DACI_RS19525 (WP_012205716.1, 194 aa)
- UraA, Xanthine/uracil permease (COG2233): DACI_RS00430 (WP_012202026.1, 435 aa), DACI_RS07990 (WP_012203521.1, 438 aa), DACI_RS10545 (WP_012204030.1, 495 aa), DACI_RS12600 (WP_012204433.1, 457 aa), DACI_RS24510 (WP_012206653.1, 497 aa)
